A KEGG organism pathway
Organism: Salipiger abyssi (Prokaryotes > Bacteria > Alphaproteobacteria > Salipiger)
Projected from a reference pathway through KEGG orthologs, so not all of it need apply to this organism.

Reactions:
- Acetyl phosphate <=> Acetate. ATP + Acetate <=> ADP + Acetyl phosphate (R00315, EC 2.7.2.1). Catalysed by acetate kinase: Ga0080574_TMP3545.
- Taurine => 5-L-Glutamyl-taurine. (5-L-Glutamyl)-peptide + Taurine <=> Peptide + 5-L-Glutamyl-taurine (R01687, EC 2.3.2.2). Catalysed by gamma-glutamyltranspeptidase / glutathione hydrolase: Ga0080574_TMP1861, Ga0080574_TMP3606, Ga0080574_TMP91.
- Taurine + Pyruvate <=> Sulfoacetaldehyde + L-Alanine (R05652, EC 2.6.1.77). Catalysed by taurine-pyruvate aminotransferase: Ga0080574_TMP3122.
- L-Alanine <=> Pyruvate. L-Alanine + NAD+ + H2O <=> Pyruvate + Ammonia + NADH + H+ (R00396, EC 1.4.1.1). Catalysed by alanine dehydrogenase: Ga0080574_TMP3187.

The pathway described above: Taurine and hypotaurine metabolism - Salipiger abyssi
KEGG pathway paby00430
Class: Metabolism > Metabolism of other amino acids
